Vesicle trafficking > post-Golgi trafficking > vesicle tethering > RAB-GTPase activation
Oropetium thomaeum, MapMan bin assignment (PLAZA 5.0)

Identifier: 22.3.4.2
Parent bin: Vesicle trafficking > post-Golgi trafficking > vesicle tethering
Child terms with annotated genes: Vesicle trafficking > post-Golgi trafficking > vesicle tethering > RAB-GTPase activation > RAB-GTPase-activating protein (RAB-GAP) (19)

Vesicle trafficking > post-Golgi trafficking > vesicle tethering > RAB-GTPase activation > RAB-GTPase-activating protein (RAB-GAP) (19):
Ot_Chr1_g04375, Ot_Chr1_g19273, Ot_Chr1_gn30617, Ot_Chr1_gn31091, Ot_Chr2_g06147, Ot_Chr2_g15682, Ot_Chr2_gn32085, Ot_Chr3_g09787, Ot_Chr3_g13143, Ot_Chr3_g18800, Ot_Chr4_g00950, Ot_Chr4_g23637, Ot_Chr5_gn36076, Ot_Chr6_g08839, Ot_Chr7_g13508, Ot_Chr9_g14565, Ot_Chr9_g14760, Ot_Chr9_g25945, Ot_Chr9_gn39302
